AGORA2 Bifidobacterium kashiwanohense DSM 21854: Cholesterol metabolism
Organism: Bifidobacterium kashiwanohense DSM 21854
4 reactions and 2 genes.

- Dimethylallyl diphosphate + Isopentenyl diphosphate → Geranyl diphosphate + Diphosphate in the cytosol. Dimethylallyltranstransferase (EC 2.5.1.1), encoded by g.239945.CDS.231 and unknown gene and g.239945.CDS.231 and g.239945.CDS.231.
- Geranyl diphosphate + Isopentenyl diphosphate → Farnesyl diphosphate + Diphosphate in the cytosol. Geranyltranstransferase (EC 2.5.1.10), encoded by (unknown gene and g.239945.CDS.231 and g.239945.CDS.231 and g.239945.CDS.231) or g.239945.CDS.231.
- Farnesyl diphosphate + Isopentenyl diphosphate → 2-trans,6-trans,10-trans-geranylgeranyl diphosphate(3-) + Diphosphate in the cytosol. Farnesyltranstransferase (EC 2.5.1.29), encoded by g.239945.CDS.231.
- Farnesyl diphosphate + Isopentenyl diphosphate → Diphosphate + trans,trans,cis-Geranylgeranyl diphosphate in the cytosol. Farnesyltranstransferase (Trans, Trans, Cis-Geranylgeranyl Diphosphate-Generating) (EC 2.5.1.-), encoded by g.239945.CDS.931.

Genes: g.239945.CDS.231, g.239945.CDS.931